MapMan bin: Protein homeostasis > ubiquitin-proteasome system > ubiquitin-fold protein deconjugation > ubiquitin deconjugation > OTU deubiquitinase activities > deubiquitinase (OTU3-4)
Species: Spirodela polyrhiza
Database: MapMan bin assignment (MapMan store resource 545)
Identifier: 19.2.3.1.2.3
Parent bin: Protein homeostasis > ubiquitin-proteasome system > ubiquitin-fold protein deconjugation > ubiquitin deconjugation > OTU deubiquitinase activities

Genes assigned to this bin (2):
- spipo0g0151000
- spipo10g0022800
